Organism: Pseudodesulfovibrio senegalensis. Proteins placed by automatic annotation (unreviewed entries).

Sub-pathway: 1-deoxy-D-xylulose 5-phosphate from D-glyceraldehyde 3-phosphate and pyruvate
Step 1 of 1: 1-deoxy-D-xylulose-5-phosphate synthase (EC 2.2.1.7). Genes: dxs (F8A88_01555, A0A6N6N517)
  D-glyceraldehyde 3-phosphate + pyruvate + H(+) = 1-deoxy-D-xylulose 5-phosphate + CO2 [RHEA:12605]

Pathway: 1-deoxy-D-xylulose 5-phosphate biosynthesis (metabolic intermediate biosynthesis) in Pseudodesulfovibrio senegalensis.
